MapMan bin: Lipid metabolism > glycerolipid biosynthesis > phosphatidylglycerol > CDP-diacylglycerol synthase
Species: Brassica oleracea
Database: MapMan bin assignment (PLAZA 5.0)
Identifier: 5.2.7.1
Parent bin: Lipid metabolism > glycerolipid biosynthesis > phosphatidylglycerol

Genes assigned to this bin (7):
BolC1t01608H BolC1t02214H BolC3t15336H BolC4t24406H BolC8t51147H BolC9t54457H BolC9t54880H
